Organism: Streptomyces gilvosporeus. Proteins placed by automatic annotation (unreviewed entries).

Sub-pathway: L-valine from pyruvate
Step 1 of 4: acetolactate synthase (EC 2.2.1.6). Genes: B1H19_28205 (A0A1V0TX61), B1H19_28210 (A0A1V0TXN5)
  2 pyruvate + H(+) = (2S)-2-acetolactate + CO2 [RHEA:25249]
Step 2 of 4: ketol-acid reductoisomerase (NADP(+)) (EC 1.1.1.86); ketol-acid reductoisomerase [NAD(P)(+)] (EC 1.1.1.383). Genes: ilvC (B1H19_28215, A0A1V0TXC8)
  (2R)-2,3-dihydroxy-3-methylbutanoate + NADP(+) = (2S)-2-acetolactate + NADPH + H(+) [RHEA:22068]
  (2R,3R)-2,3-dihydroxy-3-methylpentanoate + NADP(+) = (S)-2-ethyl-2-hydroxy-3-oxobutanoate + NADPH + H(+) [RHEA:13493]
Step 3 of 4: dihydroxy-acid dehydratase (EC 4.2.1.9). Genes: ilvD (B1H19_23725, A0A1V0U3C0)
  (2R,3R)-2,3-dihydroxy-3-methylpentanoate = (S)-3-methyl-2-oxopentanoate + H2O [RHEA:27694]
  (2R)-2,3-dihydroxy-3-methylbutanoate = 3-methyl-2-oxobutanoate + H2O [RHEA:24809]
Step 4 of 4: branched-chain-amino-acid transaminase (EC 2.6.1.42). Genes: B1H19_28270 (A0A1V0TXD7)
  L-valine + 2-oxoglutarate = 3-methyl-2-oxobutanoate + L-glutamate [RHEA:24813]
  L-leucine + 2-oxoglutarate = 4-methyl-2-oxopentanoate + L-glutamate [RHEA:18321]
  L-isoleucine + 2-oxoglutarate = (S)-3-methyl-2-oxopentanoate + L-glutamate [RHEA:24801]

Pathway: L-valine biosynthesis (amino-acid biosynthesis) in Streptomyces gilvosporeus.
